Selenocysteinyl-tRNA(Sec) biosynthesis in Azospirillum doebereinerae

Class: Aminoacyl-tRNA biosynthesis. Proteins placed by automatic annotation (unreviewed entries).

Sub-pathway: L-seryl-tRNA(Sec) from L-serine and tRNA(Sec)
Step 1 of 1: serine--tRNA ligase (EC 6.1.1.11). Genes: serS (EJ913_10420, A0A3S0WW31)
  tRNA(Ser) + L-serine + ATP = L-seryl-tRNA(Ser) + AMP + diphosphate + H(+) [RHEA:12292]
  tRNA(Sec) + L-serine + ATP = L-seryl-tRNA(Sec) + AMP + diphosphate + H(+) [RHEA:42580]
